A KEGG organism pathway
Organism: Marmota marmota marmota (Alpine marmot) (Eukaryotes > Animals > Mammals > Rodents)
Projected from a reference pathway through KEGG orthologs, so not all of it need apply to this organism.

Interactions and regulation (reference wiring, genes placed by orthology)
* Key: -> activation, -| inhibition, => induced expression, =| repressed expression, --- binding, -+- dissociation, ..> indirect effect, -/- lost interaction, ... state change.
* Pex1 is linked to Pex6 (relation type not given)
* Pex6 is linked to Pex26 (relation type not given)
* Pex7 is linked to Pex5l/Pex5 (relation type not given)
* Pex5l/Pex5 is linked to 107155508 [PEX14] (relation type not given)
* Pex13 is linked to 107155508 [PEX14] (relation type not given)

Genes
* Idh1 (107138651): isocitrate dehydrogenase [NADP] cytoplasmic [K00031; EC 1.1.1.42]
* Idh2 (107148422): isocitrate dehydrogenase [NADP], mitochondrial [K00031; EC 1.1.1.42]
* Xdh (107137376): xanthine dehydrogenase/oxidase isoform X1 [K00106; EC 1.17.1.4, 1.17.3.2]
* Acox3 (107139104): peroxisomal acyl-coenzyme A oxidase 3 isoform X2 [K00232; EC 1.3.3.6]
* Acox1 (107157863): peroxisomal acyl-coenzyme A oxidase 1 [K00232; EC 1.3.3.6]
* Ddo (107154499): D-aspartate oxidase isoform X1 [K00272; EC 1.4.3.1]
* Dao (107154620): D-amino-acid oxidase isoform X1 [K00273; EC 1.4.3.3]
* Pipox (107155242): peroxisomal sarcosine oxidase isoform X1 [K00306; EC 1.5.3.1, 1.5.3.7]
* Paox (125612746): peroxisomal N(1)-acetyl-spermine/spermidine oxidase [K00308; EC 1.5.3.13]
* 107140258: LOW QUALITY PROTEIN: phytanoyl-CoA dioxygenase, peroxisomal-like [K00477; EC 1.14.11.18]
* 107140446: phytanoyl-CoA dioxygenase, peroxisomal-like isoform X3 [K00477; EC 1.14.11.18]
* Crat (107152013): carnitine O-acetyltransferase isoform X3 [K00624; EC 2.3.1.7]
* Gnpat (107157906): dihydroxyacetone phosphate acyltransferase isoform X3 [K00649; EC 2.3.1.42]
* Baat (107147751): bile acid-CoA:amino acid N-acyltransferase [K00659; EC 2.3.1.65, 3.1.2.27, 3.1.2.2]
* 107147755: LOW QUALITY PROTEIN: acyl-coenzyme A amino acid N-acyltransferase 2-like [K00659; EC 2.3.1.65, 3.1.2.27, 3.1.2.2]
* 107136658: alkyldihydroxyacetonephosphate synthase, peroxisomal-like isoform X1 [K00803; EC 2.5.1.26]
* Agxt (107138863): alanine--glyoxylate aminotransferase isoform X1 [K00830; EC 2.6.1.44, 2.6.1.45, 2.6.1.51]
* Mvk (107154633): mevalonate kinase [K00869; EC 2.7.1.36]
* Mlycd (107151040): malonyl-CoA decarboxylase, mitochondrial [K01578; EC 4.1.1.9]
* Hmgcl (107142132): hydroxymethylglutaryl-CoA lyase, mitochondrial [K01640; EC 4.1.3.4]
* Hmgcll1 (107143678): 3-hydroxymethyl-3-methylglutaryl-CoA lyase, cytoplasmic [K01640; EC 4.1.3.4]
* Amacr (107151132): alpha-methylacyl-CoA racemase isoform X1 [K01796; EC 5.1.99.4]
* Acsl3 (107138742): fatty acid CoA ligase Acsl3 [K01897; EC 6.2.1.3]
* 107140738: fatty acid CoA ligase Acsl3-like [K01897; EC 6.2.1.3]
* Acsl1 (107142674): long-chain-fatty-acid--CoA ligase 1 isoform X1 [K01897; EC 6.2.1.3]
* Acsl6 (107148176): long-chain-fatty-acid--CoA ligase 6 isoform X4 [K01897; EC 6.2.1.3]
* Acsl5 (107149894): long-chain-fatty-acid--CoA ligase 5 isoform X1 [K01897; EC 6.2.1.3]
* Acsl4 (107152404): long-chain-fatty-acid--CoA ligase 4 [K01897; EC 6.2.1.3]
* Nudt12 (107140921): NAD-capped RNA hydrolase NUDT12 isoform X1 [K03426; EC 3.6.1.22]
* Nudt13 (107154790): NAD(P)H pyrophosphatase NUDT13, mitochondrial [K03426; EC 3.6.1.22]
* Cat (107135748): catalase [K03781; EC 1.11.1.6]
* Sod2 (107153122): superoxide dismutase [Mn], mitochondrial [K04564; EC 1.15.1.1]
* Sod1 (107136431): superoxide dismutase [Cu-Zn] isoform X2 [K04565; EC 1.15.1.1]
* 107149756: superoxide dismutase [Cu-Zn]-like [K04565; EC 1.15.1.1]
* Abcd1 (107160285): ATP-binding cassette sub-family D member 1 [K05675; EC 7.6.2.4]
* Abcd2 (107148693): ATP-binding cassette sub-family D member 2 [K05676; EC 7.6.2.4]
* Abcd3 (107155047): ATP-binding cassette sub-family D member 3 isoform X1 [K05677; EC 7.6.2.4]
* Abcd4 (107149191): lysosomal cobalamin transporter ABCD4 isoform X2 [K05678; EC 7.6.2.8]
* Crot (107156293): peroxisomal carnitine O-octanoyltransferase isoform X1 [K05940; EC 2.3.1.137]
* Pex2 (107142459): peroxin-2 [K06664; EC 2.3.2.27, 2.3.2.36]
* 107145494: LOW QUALITY PROTEIN: 3-ketoacyl-CoA thiolase B, peroxisomal-like [K07513; EC 2.3.1.16]
* 107145495: 3-ketoacyl-CoA thiolase B, peroxisomal isoform X2 [K07513; EC 2.3.1.16]
* 107145499: 3-ketoacyl-CoA thiolase B, peroxisomal isoform X1 [K07513; EC 2.3.1.16]
* 107154337: peroxisomal bifunctional enzyme-like [K07514; EC 4.2.1.17, 1.1.1.35, 5.3.3.8]
* 107154339: peroxisomal bifunctional enzyme-like [K07514; EC 4.2.1.17, 1.1.1.35, 5.3.3.8]
* Pecr (107138673): peroxisomal trans-2-enoyl-CoA reductase [K07753; EC 1.3.1.38]
* Ephx2 (107153899): bifunctional epoxide hydrolase 2 isoform X2 [K08726; EC 3.3.2.10, 3.1.3.76]
* Slc27a2 (107138114): very long-chain acyl-CoA synthetase [K08746; EC 6.2.1.-, 6.2.1.3]
* Scp2 (107141757): sterol carrier protein 2 isoform X1 [K08764; EC 2.3.1.176]
* Acox2 (107149659): peroxisomal acyl-coenzyme A oxidase 2 [K10214; EC 1.17.99.3]
* 107147895: dehydrogenase/reductase SDR family member 4 [K11147; EC 1.1.-.-]
* Prdx5 (107135973): peroxiredoxin-5, mitochondrial isoform X1 [K11187; EC 1.11.1.24]
* Hao1 (107139935): 2-Hydroxyacid oxidase 1 [K11517; EC 1.1.3.15]
* Acot8 (107136610): acyl-coenzyme A thioesterase 8 isoform X1 [K11992; EC 3.1.2.27]
* Hacl1 (107149652): 2-hydroxyacyl-CoA lyase 1 isoform X2 [K12261; EC 4.1.2.63]
* Hsd17b4 (107144783): peroxisomal multifunctional enzyme type 2 isoform X1 [K12405; EC 1.1.1.-, 4.2.1.107, 4.2.1.119]
* Ech1 (107151488): delta(3,5)-Delta(2,4)-dienoyl-CoA isomerase, mitochondrial [K12663; EC 5.3.3.21]
* Decr2 (107146786): peroxisomal 2,4-dienoyl-CoA reductase [(3E)-enoyl-CoA-producing] isoform X2 [K13237; EC 1.3.1.124]
* Eci2 (107149368): enoyl-CoA delta isomerase 2 [K13239; EC 5.3.3.8]
* Nos2 (107155278): nitric oxide synthase, inducible isoform X2 [K13241; EC 1.14.13.39]
* 107135765: phosphomevalonate kinase [K13273; EC 2.7.4.2]
* Pmvk (107156741): phosphomevalonate kinase [K13273; EC 2.7.4.2]
* Prdx1 (107141824): peroxiredoxin-1 [K13279; EC 1.11.1.24]
* Gstk1 (107148986): glutathione S-transferase kappa 1 [K13299; EC 2.5.1.18]
* Pex16 (107135787): peroxin-16 [K13335]
* Pex3 (107155909): peroxisomal biogenesis factor 3 [K13336]
* Pex19 (107147505): peroxin-19 [K13337]
* Pex1 (107160053): peroxisome biogenesis factor 1 isoform X1 [K13338; EC 3.6.4.-]
* Pex6 (107143923): peroxisome biogenesis factor 6 isoform X1 [K13339; EC 3.6.4.-]
* Pex26 (107155039): peroxin-26 [K13340]
* Pex7 (107155654): peroxin-7 [K13341]
* Pex5l (107149547): PEX5-related protein isoform X7 [K13342]
* Pex5 (107154920): peroxisomal biogenesis factor 5 isoform X1 [K13342]
* 107155508: peroxisomal membrane protein PEX14 isoform X2 [K13343]
* Pex13 (107137263): peroxin-13 [K13344]
* Pex12 (107150333): peroxin-12 [K13345]
* Pex10 (107155576): peroxin-10 [K13346; EC 2.3.2.27]
* Pxmp2 (107159064): peroxisomal membrane protein 2 [K13347]
* Mpv17 (107137418): protein Mpv17 [K13348]
* Mpv17l2 (107145345): protein Mpv17 [K13348]
* Mpv17l (107146821): Mpv17-like protein [K13349]
* 107138840: peroxisomal membrane protein 4 [K13350]
* Pex11a (107148431): peroxisomal membrane protein 11A isoform X1 [K13351]
* Pex11b (107160396): peroxisomal membrane protein 11B [K13352]
* Pex11g (107157337): peroxisomal membrane protein 11C isoform X1 [K13353]
* Slc25a17 (107155857): peroxisomal membrane protein PMP34 isoform X1 [K13354]
* Nudt19 (107151525): acyl-coenzyme A diphosphatase NUDT19 [K13355; EC 3.6.1.77]
* Far1 (107135665): fatty acyl-CoA reductase 1 isoform X3 [K13356; EC 1.2.1.84]
* Far2 (107148525): fatty acyl-CoA reductase 2 [K13356; EC 1.2.1.84]
* Nudt7 (107150889): peroxisomal coenzyme A diphosphatase NUDT7 [K17879; EC 3.6.1.77]

This pathway is Peroxisome - Marmota marmota marmota (Alpine marmot).
KEGG pathway mmma04146
Class: Cellular Processes > Transport and catabolism
